Organism: Punica granatum
Source: MapMan bin assignment (PLAZA 5.0)

Genes assigned to this bin (3):
- PGR142G1039
- PGR083G2554
- PGR119G2300

MapMan bin: Cellular respiration > glycolysis > cytosolic glycolysis > glyceraldehyde 3-phosphate dehydrogenase activities > NAD-dependent glyceraldehyde 3-phosphate dehydrogenase
Identifier: 2.1.1.4.1
Parent bin: Cellular respiration > glycolysis > cytosolic glycolysis > glyceraldehyde 3-phosphate dehydrogenase activities
